Organism: Chenopodium quinoa
Source: MapMan bin assignment (PLAZA 5.0)

Genes assigned to this bin (13):
- LOC110717493 (mitogen-activated protein kinase kinase kinase 5-like)
- AUR62001919
- AUR62012736
- LOC110693832 (mitogen-activated protein kinase kinase kinase YODA-like)
- LOC110729626 (mitogen-activated protein kinase kinase kinase YODA-like)
- AUR62021919
- AUR62001619
- AUR62038175
- AUR62038080
- AUR62017873
- AUR62003846
- LOC110702260 (mitogen-activated protein kinase kinase kinase YODA-like)
- AUR62010694

MapMan bin: Protein modification > phosphorylation > STE protein kinase superfamily > protein kinase (MAP3K-MEKK)
Identifier: 18.4.2.2
Parent bin: Protein modification > phosphorylation > STE protein kinase superfamily
